Peptide metabolism in Lelliottia amnigena
Subsystem of Lelliottia_amnigena_S43_bc43_testmultiplegenomes (TheMEMOLab/SalmonMicrobialGenomeAtlas_SMGA), a genome-scale metabolic model of Lelliottia amnigena. It holds 18 reactions and 13 genes.

- L-alanyl-L-aspartate + H2O <-> L-alanine + L-aspartate in the cytosol. Hydrolysis of L-alanyl-L-aspartate, encoded by (Lelliottia_amnigena_S43_bc43__testmultiplegenomes.RAST.CDS.5852 or Lelliottia_amnigena_S43_bc43__testmultiplegenomes.RAST.CDS.7109) or Lelliottia_amnigena_S43_bc43__testmultiplegenomes.RAST.CDS.6837 or Lelliottia_amnigena_S43_bc43__testmultiplegenomes.RAST.CDS.7027 or (Lelliottia_amnigena_S43_bc43__testmultiplegenomes.RAST.CDS.4130 or Lelliottia_amnigena_S43_bc43__testmultiplegenomes.RAST.CDS.4131 or Lelliottia_amnigena_S43_bc43__testmultiplegenomes.RAST.CDS.4133 or Lelliottia_amnigena_S43_bc43__testmultiplegenomes.RAST.CDS.2724 or Lelliottia_amnigena_S43_bc43__testmultiplegenomes.RAST.CDS.4134 or Lelliottia_amnigena_S43_bc43__testmultiplegenomes.RAST.CDS.2726 or Lelliottia_amnigena_S43_bc43__testmultiplegenomes.RAST.CDS.2725 or Lelliottia_amnigena_S43_bc43__testmultiplegenomes.RAST.CDS.4132) or Lelliottia_amnigena_S43_bc43__testmultiplegenomes.RAST.CDS.6837 or Lelliottia_amnigena_S43_bc43__testmultiplegenomes.RAST.CDS.2783.
- L-alanyl-L-glutamine + H2O <-> L-alanine + L-glutamine in the cytosol. Hydrolysis of L-alanyl-L-glutamine, encoded by (Lelliottia_amnigena_S43_bc43__testmultiplegenomes.RAST.CDS.7109 or Lelliottia_amnigena_S43_bc43__testmultiplegenomes.RAST.CDS.5852) or Lelliottia_amnigena_S43_bc43__testmultiplegenomes.RAST.CDS.6837 or Lelliottia_amnigena_S43_bc43__testmultiplegenomes.RAST.CDS.7027 or (Lelliottia_amnigena_S43_bc43__testmultiplegenomes.RAST.CDS.2724 or Lelliottia_amnigena_S43_bc43__testmultiplegenomes.RAST.CDS.4134 or Lelliottia_amnigena_S43_bc43__testmultiplegenomes.RAST.CDS.4133 or Lelliottia_amnigena_S43_bc43__testmultiplegenomes.RAST.CDS.4132 or Lelliottia_amnigena_S43_bc43__testmultiplegenomes.RAST.CDS.2726 or Lelliottia_amnigena_S43_bc43__testmultiplegenomes.RAST.CDS.2725 or Lelliottia_amnigena_S43_bc43__testmultiplegenomes.RAST.CDS.4130 or Lelliottia_amnigena_S43_bc43__testmultiplegenomes.RAST.CDS.4131) or Lelliottia_amnigena_S43_bc43__testmultiplegenomes.RAST.CDS.6837 or Lelliottia_amnigena_S43_bc43__testmultiplegenomes.RAST.CDS.2783.
- L-alanyl-L-glutamate + H2O <-> L-alanine + L-glutamate in the cytosol. Hydrolysis of L-alanyl-L-glutamate, encoded by (Lelliottia_amnigena_S43_bc43__testmultiplegenomes.RAST.CDS.5852 or Lelliottia_amnigena_S43_bc43__testmultiplegenomes.RAST.CDS.7109) or Lelliottia_amnigena_S43_bc43__testmultiplegenomes.RAST.CDS.6837 or Lelliottia_amnigena_S43_bc43__testmultiplegenomes.RAST.CDS.7027 or (Lelliottia_amnigena_S43_bc43__testmultiplegenomes.RAST.CDS.2725 or Lelliottia_amnigena_S43_bc43__testmultiplegenomes.RAST.CDS.2726 or Lelliottia_amnigena_S43_bc43__testmultiplegenomes.RAST.CDS.4132 or Lelliottia_amnigena_S43_bc43__testmultiplegenomes.RAST.CDS.4133 or Lelliottia_amnigena_S43_bc43__testmultiplegenomes.RAST.CDS.4134 or Lelliottia_amnigena_S43_bc43__testmultiplegenomes.RAST.CDS.2724 or Lelliottia_amnigena_S43_bc43__testmultiplegenomes.RAST.CDS.4131 or Lelliottia_amnigena_S43_bc43__testmultiplegenomes.RAST.CDS.4130) or Lelliottia_amnigena_S43_bc43__testmultiplegenomes.RAST.CDS.6837 or Lelliottia_amnigena_S43_bc43__testmultiplegenomes.RAST.CDS.2783.
- L-alanylglycine + H2O <-> L-alanine + Glycine in the cytosol. Hydrolysis of L-alanylglycine, encoded by (Lelliottia_amnigena_S43_bc43__testmultiplegenomes.RAST.CDS.5852 or Lelliottia_amnigena_S43_bc43__testmultiplegenomes.RAST.CDS.7109) or Lelliottia_amnigena_S43_bc43__testmultiplegenomes.RAST.CDS.6837 or Lelliottia_amnigena_S43_bc43__testmultiplegenomes.RAST.CDS.7027 or (Lelliottia_amnigena_S43_bc43__testmultiplegenomes.RAST.CDS.4131 or Lelliottia_amnigena_S43_bc43__testmultiplegenomes.RAST.CDS.4130 or Lelliottia_amnigena_S43_bc43__testmultiplegenomes.RAST.CDS.4132 or Lelliottia_amnigena_S43_bc43__testmultiplegenomes.RAST.CDS.2726 or Lelliottia_amnigena_S43_bc43__testmultiplegenomes.RAST.CDS.2725 or Lelliottia_amnigena_S43_bc43__testmultiplegenomes.RAST.CDS.2724 or Lelliottia_amnigena_S43_bc43__testmultiplegenomes.RAST.CDS.4134 or Lelliottia_amnigena_S43_bc43__testmultiplegenomes.RAST.CDS.4133) or Lelliottia_amnigena_S43_bc43__testmultiplegenomes.RAST.CDS.6837 or Lelliottia_amnigena_S43_bc43__testmultiplegenomes.RAST.CDS.2783.
- L-alanyl-L-histidine + H2O <-> L-alanine + L-histidine in the cytosol. Hydrolysis of L-alanyl-L-histidine, encoded by (Lelliottia_amnigena_S43_bc43__testmultiplegenomes.RAST.CDS.5852 or Lelliottia_amnigena_S43_bc43__testmultiplegenomes.RAST.CDS.7109) or Lelliottia_amnigena_S43_bc43__testmultiplegenomes.RAST.CDS.6837 or Lelliottia_amnigena_S43_bc43__testmultiplegenomes.RAST.CDS.7027 or (Lelliottia_amnigena_S43_bc43__testmultiplegenomes.RAST.CDS.4133 or Lelliottia_amnigena_S43_bc43__testmultiplegenomes.RAST.CDS.4134 or Lelliottia_amnigena_S43_bc43__testmultiplegenomes.RAST.CDS.2724 or Lelliottia_amnigena_S43_bc43__testmultiplegenomes.RAST.CDS.2725 or Lelliottia_amnigena_S43_bc43__testmultiplegenomes.RAST.CDS.2726 or Lelliottia_amnigena_S43_bc43__testmultiplegenomes.RAST.CDS.4132 or Lelliottia_amnigena_S43_bc43__testmultiplegenomes.RAST.CDS.4130 or Lelliottia_amnigena_S43_bc43__testmultiplegenomes.RAST.CDS.4131) or Lelliottia_amnigena_S43_bc43__testmultiplegenomes.RAST.CDS.6837 or Lelliottia_amnigena_S43_bc43__testmultiplegenomes.RAST.CDS.2783.
- L-alanyl-L-leucine + H2O <-> L-alanine + L-leucine in the cytosol. Hydrolysis of L-alanyl-L-leucine, encoded by (Lelliottia_amnigena_S43_bc43__testmultiplegenomes.RAST.CDS.7109 or Lelliottia_amnigena_S43_bc43__testmultiplegenomes.RAST.CDS.5852) or Lelliottia_amnigena_S43_bc43__testmultiplegenomes.RAST.CDS.6837 or Lelliottia_amnigena_S43_bc43__testmultiplegenomes.RAST.CDS.7027 or (Lelliottia_amnigena_S43_bc43__testmultiplegenomes.RAST.CDS.4132 or Lelliottia_amnigena_S43_bc43__testmultiplegenomes.RAST.CDS.2725 or Lelliottia_amnigena_S43_bc43__testmultiplegenomes.RAST.CDS.2726 or Lelliottia_amnigena_S43_bc43__testmultiplegenomes.RAST.CDS.4134 or Lelliottia_amnigena_S43_bc43__testmultiplegenomes.RAST.CDS.2724 or Lelliottia_amnigena_S43_bc43__testmultiplegenomes.RAST.CDS.4133 or Lelliottia_amnigena_S43_bc43__testmultiplegenomes.RAST.CDS.4131 or Lelliottia_amnigena_S43_bc43__testmultiplegenomes.RAST.CDS.4130) or Lelliottia_amnigena_S43_bc43__testmultiplegenomes.RAST.CDS.6837 or Lelliottia_amnigena_S43_bc43__testmultiplegenomes.RAST.CDS.2783.
- L-alanyl-L-threonine + H2O <-> L-alanine + L-threonine in the cytosol. Hydrolysis of L-alanyl-L-threonine, encoded by (Lelliottia_amnigena_S43_bc43__testmultiplegenomes.RAST.CDS.5852 or Lelliottia_amnigena_S43_bc43__testmultiplegenomes.RAST.CDS.7109) or Lelliottia_amnigena_S43_bc43__testmultiplegenomes.RAST.CDS.6837 or Lelliottia_amnigena_S43_bc43__testmultiplegenomes.RAST.CDS.7027 or (Lelliottia_amnigena_S43_bc43__testmultiplegenomes.RAST.CDS.2726 or Lelliottia_amnigena_S43_bc43__testmultiplegenomes.RAST.CDS.2725 or Lelliottia_amnigena_S43_bc43__testmultiplegenomes.RAST.CDS.4132 or Lelliottia_amnigena_S43_bc43__testmultiplegenomes.RAST.CDS.4133 or Lelliottia_amnigena_S43_bc43__testmultiplegenomes.RAST.CDS.2724 or Lelliottia_amnigena_S43_bc43__testmultiplegenomes.RAST.CDS.4134 or Lelliottia_amnigena_S43_bc43__testmultiplegenomes.RAST.CDS.4131 or Lelliottia_amnigena_S43_bc43__testmultiplegenomes.RAST.CDS.4130) or Lelliottia_amnigena_S43_bc43__testmultiplegenomes.RAST.CDS.6837 or Lelliottia_amnigena_S43_bc43__testmultiplegenomes.RAST.CDS.2783.
- H2O + L-methionyl-L-alanine <-> L-alanine + L-methionine in the cytosol. Hydrolysis of L-methionyl-L-alanine, encoded by (Lelliottia_amnigena_S43_bc43__testmultiplegenomes.RAST.CDS.5852 or Lelliottia_amnigena_S43_bc43__testmultiplegenomes.RAST.CDS.7109) or Lelliottia_amnigena_S43_bc43__testmultiplegenomes.RAST.CDS.6837 or Lelliottia_amnigena_S43_bc43__testmultiplegenomes.RAST.CDS.7027 or (Lelliottia_amnigena_S43_bc43__testmultiplegenomes.RAST.CDS.4130 or Lelliottia_amnigena_S43_bc43__testmultiplegenomes.RAST.CDS.4131 or Lelliottia_amnigena_S43_bc43__testmultiplegenomes.RAST.CDS.4134 or Lelliottia_amnigena_S43_bc43__testmultiplegenomes.RAST.CDS.2724 or Lelliottia_amnigena_S43_bc43__testmultiplegenomes.RAST.CDS.4133 or Lelliottia_amnigena_S43_bc43__testmultiplegenomes.RAST.CDS.4132 or Lelliottia_amnigena_S43_bc43__testmultiplegenomes.RAST.CDS.2725 or Lelliottia_amnigena_S43_bc43__testmultiplegenomes.RAST.CDS.2726) or Lelliottia_amnigena_S43_bc43__testmultiplegenomes.RAST.CDS.6837 or Lelliottia_amnigena_S43_bc43__testmultiplegenomes.RAST.CDS.2783.
- Glycyl-L-methionine + H2O <-> Glycine + L-methionine in the cytosol. Hydrolysis of Glycyl-L-methionine, encoded by (Lelliottia_amnigena_S43_bc43__testmultiplegenomes.RAST.CDS.7109 or Lelliottia_amnigena_S43_bc43__testmultiplegenomes.RAST.CDS.5852) or Lelliottia_amnigena_S43_bc43__testmultiplegenomes.RAST.CDS.6837 or Lelliottia_amnigena_S43_bc43__testmultiplegenomes.RAST.CDS.7027 or (Lelliottia_amnigena_S43_bc43__testmultiplegenomes.RAST.CDS.4131 or Lelliottia_amnigena_S43_bc43__testmultiplegenomes.RAST.CDS.4130 or Lelliottia_amnigena_S43_bc43__testmultiplegenomes.RAST.CDS.4132 or Lelliottia_amnigena_S43_bc43__testmultiplegenomes.RAST.CDS.2726 or Lelliottia_amnigena_S43_bc43__testmultiplegenomes.RAST.CDS.2725 or Lelliottia_amnigena_S43_bc43__testmultiplegenomes.RAST.CDS.2724 or Lelliottia_amnigena_S43_bc43__testmultiplegenomes.RAST.CDS.4134 or Lelliottia_amnigena_S43_bc43__testmultiplegenomes.RAST.CDS.4133) or Lelliottia_amnigena_S43_bc43__testmultiplegenomes.RAST.CDS.6837 or Lelliottia_amnigena_S43_bc43__testmultiplegenomes.RAST.CDS.2783.
- Glycyl-L-asparagine + H2O <-> L-asparagine + Glycine in the cytosol. Hydrolysis of Glycyl-L-asparagine, encoded by (Lelliottia_amnigena_S43_bc43__testmultiplegenomes.RAST.CDS.5852 or Lelliottia_amnigena_S43_bc43__testmultiplegenomes.RAST.CDS.7109) or Lelliottia_amnigena_S43_bc43__testmultiplegenomes.RAST.CDS.6837 or Lelliottia_amnigena_S43_bc43__testmultiplegenomes.RAST.CDS.7027 or (Lelliottia_amnigena_S43_bc43__testmultiplegenomes.RAST.CDS.4133 or Lelliottia_amnigena_S43_bc43__testmultiplegenomes.RAST.CDS.2724 or Lelliottia_amnigena_S43_bc43__testmultiplegenomes.RAST.CDS.4134 or Lelliottia_amnigena_S43_bc43__testmultiplegenomes.RAST.CDS.2726 or Lelliottia_amnigena_S43_bc43__testmultiplegenomes.RAST.CDS.2725 or Lelliottia_amnigena_S43_bc43__testmultiplegenomes.RAST.CDS.4132 or Lelliottia_amnigena_S43_bc43__testmultiplegenomes.RAST.CDS.4130 or Lelliottia_amnigena_S43_bc43__testmultiplegenomes.RAST.CDS.4131) or Lelliottia_amnigena_S43_bc43__testmultiplegenomes.RAST.CDS.6837 or Lelliottia_amnigena_S43_bc43__testmultiplegenomes.RAST.CDS.2783.
- Glycyl-L-aspartate + H2O <-> L-aspartate + Glycine in the cytosol. Hydrolysis of Glycyl-L-aspartate, encoded by (Lelliottia_amnigena_S43_bc43__testmultiplegenomes.RAST.CDS.5852 or Lelliottia_amnigena_S43_bc43__testmultiplegenomes.RAST.CDS.7109) or Lelliottia_amnigena_S43_bc43__testmultiplegenomes.RAST.CDS.6837 or Lelliottia_amnigena_S43_bc43__testmultiplegenomes.RAST.CDS.7027 or (Lelliottia_amnigena_S43_bc43__testmultiplegenomes.RAST.CDS.4130 or Lelliottia_amnigena_S43_bc43__testmultiplegenomes.RAST.CDS.4131 or Lelliottia_amnigena_S43_bc43__testmultiplegenomes.RAST.CDS.4133 or Lelliottia_amnigena_S43_bc43__testmultiplegenomes.RAST.CDS.2724 or Lelliottia_amnigena_S43_bc43__testmultiplegenomes.RAST.CDS.4134 or Lelliottia_amnigena_S43_bc43__testmultiplegenomes.RAST.CDS.2726 or Lelliottia_amnigena_S43_bc43__testmultiplegenomes.RAST.CDS.2725 or Lelliottia_amnigena_S43_bc43__testmultiplegenomes.RAST.CDS.4132) or Lelliottia_amnigena_S43_bc43__testmultiplegenomes.RAST.CDS.6837 or Lelliottia_amnigena_S43_bc43__testmultiplegenomes.RAST.CDS.2783.
- Glycyl-L-glutamine + H2O <-> L-glutamine + Glycine in the cytosol. Hydrolysis of Glycyl-L-glutamine, encoded by (Lelliottia_amnigena_S43_bc43__testmultiplegenomes.RAST.CDS.7109 or Lelliottia_amnigena_S43_bc43__testmultiplegenomes.RAST.CDS.5852) or Lelliottia_amnigena_S43_bc43__testmultiplegenomes.RAST.CDS.6837 or Lelliottia_amnigena_S43_bc43__testmultiplegenomes.RAST.CDS.7027 or (Lelliottia_amnigena_S43_bc43__testmultiplegenomes.RAST.CDS.4130 or Lelliottia_amnigena_S43_bc43__testmultiplegenomes.RAST.CDS.4131 or Lelliottia_amnigena_S43_bc43__testmultiplegenomes.RAST.CDS.4134 or Lelliottia_amnigena_S43_bc43__testmultiplegenomes.RAST.CDS.2724 or Lelliottia_amnigena_S43_bc43__testmultiplegenomes.RAST.CDS.4133 or Lelliottia_amnigena_S43_bc43__testmultiplegenomes.RAST.CDS.4132 or Lelliottia_amnigena_S43_bc43__testmultiplegenomes.RAST.CDS.2725 or Lelliottia_amnigena_S43_bc43__testmultiplegenomes.RAST.CDS.2726) or Lelliottia_amnigena_S43_bc43__testmultiplegenomes.RAST.CDS.6837 or Lelliottia_amnigena_S43_bc43__testmultiplegenomes.RAST.CDS.2783.
- Glycyl-L-glutamate + H2O <-> L-glutamate + Glycine in the cytosol. Hydrolysis of Glycyl-L-glutamate, encoded by (Lelliottia_amnigena_S43_bc43__testmultiplegenomes.RAST.CDS.5852 or Lelliottia_amnigena_S43_bc43__testmultiplegenomes.RAST.CDS.7109) or Lelliottia_amnigena_S43_bc43__testmultiplegenomes.RAST.CDS.6837 or Lelliottia_amnigena_S43_bc43__testmultiplegenomes.RAST.CDS.7027 or (Lelliottia_amnigena_S43_bc43__testmultiplegenomes.RAST.CDS.4133 or Lelliottia_amnigena_S43_bc43__testmultiplegenomes.RAST.CDS.4134 or Lelliottia_amnigena_S43_bc43__testmultiplegenomes.RAST.CDS.2724 or Lelliottia_amnigena_S43_bc43__testmultiplegenomes.RAST.CDS.2725 or Lelliottia_amnigena_S43_bc43__testmultiplegenomes.RAST.CDS.2726 or Lelliottia_amnigena_S43_bc43__testmultiplegenomes.RAST.CDS.4132 or Lelliottia_amnigena_S43_bc43__testmultiplegenomes.RAST.CDS.4130 or Lelliottia_amnigena_S43_bc43__testmultiplegenomes.RAST.CDS.4131) or Lelliottia_amnigena_S43_bc43__testmultiplegenomes.RAST.CDS.6837 or Lelliottia_amnigena_S43_bc43__testmultiplegenomes.RAST.CDS.2783.
- Glycylleucine + H2O <-> Glycine + L-leucine in the cytosol. Hydrolysis of Glycylleucine (EC 3.4.11.2), encoded by (Lelliottia_amnigena_S43_bc43__testmultiplegenomes.RAST.CDS.7109 or Lelliottia_amnigena_S43_bc43__testmultiplegenomes.RAST.CDS.5852) or Lelliottia_amnigena_S43_bc43__testmultiplegenomes.RAST.CDS.6837 or Lelliottia_amnigena_S43_bc43__testmultiplegenomes.RAST.CDS.7027 or (Lelliottia_amnigena_S43_bc43__testmultiplegenomes.RAST.CDS.4134 or Lelliottia_amnigena_S43_bc43__testmultiplegenomes.RAST.CDS.2724 or Lelliottia_amnigena_S43_bc43__testmultiplegenomes.RAST.CDS.4133 or Lelliottia_amnigena_S43_bc43__testmultiplegenomes.RAST.CDS.4132 or Lelliottia_amnigena_S43_bc43__testmultiplegenomes.RAST.CDS.2725 or Lelliottia_amnigena_S43_bc43__testmultiplegenomes.RAST.CDS.2726 or Lelliottia_amnigena_S43_bc43__testmultiplegenomes.RAST.CDS.4130 or Lelliottia_amnigena_S43_bc43__testmultiplegenomes.RAST.CDS.4131) or Lelliottia_amnigena_S43_bc43__testmultiplegenomes.RAST.CDS.6837 or Lelliottia_amnigena_S43_bc43__testmultiplegenomes.RAST.CDS.2783.
- Glycylphenylalanine + H2O <-> Glycine + L-phenylalanine in the cytosol. Hydrolysis of Glycylphenylalanine (EC 3.4.11.2, 3.4.13), encoded by (Lelliottia_amnigena_S43_bc43__testmultiplegenomes.RAST.CDS.7109 or Lelliottia_amnigena_S43_bc43__testmultiplegenomes.RAST.CDS.5852) or Lelliottia_amnigena_S43_bc43__testmultiplegenomes.RAST.CDS.6837 or Lelliottia_amnigena_S43_bc43__testmultiplegenomes.RAST.CDS.7027 or (Lelliottia_amnigena_S43_bc43__testmultiplegenomes.RAST.CDS.2725 or Lelliottia_amnigena_S43_bc43__testmultiplegenomes.RAST.CDS.2726 or Lelliottia_amnigena_S43_bc43__testmultiplegenomes.RAST.CDS.4132 or Lelliottia_amnigena_S43_bc43__testmultiplegenomes.RAST.CDS.4133 or Lelliottia_amnigena_S43_bc43__testmultiplegenomes.RAST.CDS.4134 or Lelliottia_amnigena_S43_bc43__testmultiplegenomes.RAST.CDS.2724 or Lelliottia_amnigena_S43_bc43__testmultiplegenomes.RAST.CDS.4131 or Lelliottia_amnigena_S43_bc43__testmultiplegenomes.RAST.CDS.4130) or Lelliottia_amnigena_S43_bc43__testmultiplegenomes.RAST.CDS.6837 or Lelliottia_amnigena_S43_bc43__testmultiplegenomes.RAST.CDS.2783.
- Glycylproline + H2O <-> Glycine + L-proline in the cytosol. Hydrolysis of Prolylglycine (EC 3.4.13.18), encoded by (Lelliottia_amnigena_S43_bc43__testmultiplegenomes.RAST.CDS.5852 or Lelliottia_amnigena_S43_bc43__testmultiplegenomes.RAST.CDS.7109) or Lelliottia_amnigena_S43_bc43__testmultiplegenomes.RAST.CDS.6837 or Lelliottia_amnigena_S43_bc43__testmultiplegenomes.RAST.CDS.7027 or (Lelliottia_amnigena_S43_bc43__testmultiplegenomes.RAST.CDS.4130 or Lelliottia_amnigena_S43_bc43__testmultiplegenomes.RAST.CDS.4131 or Lelliottia_amnigena_S43_bc43__testmultiplegenomes.RAST.CDS.4134 or Lelliottia_amnigena_S43_bc43__testmultiplegenomes.RAST.CDS.2724 or Lelliottia_amnigena_S43_bc43__testmultiplegenomes.RAST.CDS.4133 or Lelliottia_amnigena_S43_bc43__testmultiplegenomes.RAST.CDS.4132 or Lelliottia_amnigena_S43_bc43__testmultiplegenomes.RAST.CDS.2725 or Lelliottia_amnigena_S43_bc43__testmultiplegenomes.RAST.CDS.2726) or Lelliottia_amnigena_S43_bc43__testmultiplegenomes.RAST.CDS.6837 or Lelliottia_amnigena_S43_bc43__testmultiplegenomes.RAST.CDS.2783.
- Glycyl-L-tyrosine + H2O <-> Glycine + L-tyrosine in the cytosol. Hydrolysis of Glycyl-L-tyrosine, encoded by (Lelliottia_amnigena_S43_bc43__testmultiplegenomes.RAST.CDS.7109 or Lelliottia_amnigena_S43_bc43__testmultiplegenomes.RAST.CDS.5852) or Lelliottia_amnigena_S43_bc43__testmultiplegenomes.RAST.CDS.6837 or Lelliottia_amnigena_S43_bc43__testmultiplegenomes.RAST.CDS.7027 or (Lelliottia_amnigena_S43_bc43__testmultiplegenomes.RAST.CDS.4132 or Lelliottia_amnigena_S43_bc43__testmultiplegenomes.RAST.CDS.2726 or Lelliottia_amnigena_S43_bc43__testmultiplegenomes.RAST.CDS.2725 or Lelliottia_amnigena_S43_bc43__testmultiplegenomes.RAST.CDS.2724 or Lelliottia_amnigena_S43_bc43__testmultiplegenomes.RAST.CDS.4134 or Lelliottia_amnigena_S43_bc43__testmultiplegenomes.RAST.CDS.4133 or Lelliottia_amnigena_S43_bc43__testmultiplegenomes.RAST.CDS.4131 or Lelliottia_amnigena_S43_bc43__testmultiplegenomes.RAST.CDS.4130) or Lelliottia_amnigena_S43_bc43__testmultiplegenomes.RAST.CDS.6837 or Lelliottia_amnigena_S43_bc43__testmultiplegenomes.RAST.CDS.2783.
- Gly-Cys + H2O -> L-cysteine + Glycine in the cytosol. Gly-Cys aminopeptidase, encoded by (Lelliottia_amnigena_S43_bc43__testmultiplegenomes.RAST.CDS.5852 or Lelliottia_amnigena_S43_bc43__testmultiplegenomes.RAST.CDS.7109) or Lelliottia_amnigena_S43_bc43__testmultiplegenomes.RAST.CDS.6837 or Lelliottia_amnigena_S43_bc43__testmultiplegenomes.RAST.CDS.7027 or (Lelliottia_amnigena_S43_bc43__testmultiplegenomes.RAST.CDS.4132 or Lelliottia_amnigena_S43_bc43__testmultiplegenomes.RAST.CDS.2725 or Lelliottia_amnigena_S43_bc43__testmultiplegenomes.RAST.CDS.2726 or Lelliottia_amnigena_S43_bc43__testmultiplegenomes.RAST.CDS.4134 or Lelliottia_amnigena_S43_bc43__testmultiplegenomes.RAST.CDS.2724 or Lelliottia_amnigena_S43_bc43__testmultiplegenomes.RAST.CDS.4133 or Lelliottia_amnigena_S43_bc43__testmultiplegenomes.RAST.CDS.4131 or Lelliottia_amnigena_S43_bc43__testmultiplegenomes.RAST.CDS.4130) or Lelliottia_amnigena_S43_bc43__testmultiplegenomes.RAST.CDS.6837 or Lelliottia_amnigena_S43_bc43__testmultiplegenomes.RAST.CDS.2783.

Genes: Lelliottia_amnigena_S43_bc43__testmultiplegenomes.RAST.CDS.5852, Lelliottia_amnigena_S43_bc43__testmultiplegenomes.RAST.CDS.7109, Lelliottia_amnigena_S43_bc43__testmultiplegenomes.RAST.CDS.6837, Lelliottia_amnigena_S43_bc43__testmultiplegenomes.RAST.CDS.7027, Lelliottia_amnigena_S43_bc43__testmultiplegenomes.RAST.CDS.4130, Lelliottia_amnigena_S43_bc43__testmultiplegenomes.RAST.CDS.4131, Lelliottia_amnigena_S43_bc43__testmultiplegenomes.RAST.CDS.4133, Lelliottia_amnigena_S43_bc43__testmultiplegenomes.RAST.CDS.2724, Lelliottia_amnigena_S43_bc43__testmultiplegenomes.RAST.CDS.4134, Lelliottia_amnigena_S43_bc43__testmultiplegenomes.RAST.CDS.2726, Lelliottia_amnigena_S43_bc43__testmultiplegenomes.RAST.CDS.2725, Lelliottia_amnigena_S43_bc43__testmultiplegenomes.RAST.CDS.4132, Lelliottia_amnigena_S43_bc43__testmultiplegenomes.RAST.CDS.2783